MapMan bin: Protein homeostasis > ubiquitin-proteasome system > ubiquitin-fold protein conjugation > Cullin-based ubiquitylation complexes > CUL4-DDB1 E3 ubiquitin ligase complexes > substrate adaptor activities > COP1-SPA substrate adaptor subcomplex > regulator component SPA
Species: Secale cereale
Database: MapMan bin assignment (PLAZA 5.0)
Identifier: 19.2.2.8.3.4.4.2
Parent bin: Protein homeostasis > ubiquitin-proteasome system > ubiquitin-fold protein conjugation > Cullin-based ubiquitylation complexes > CUL4-DDB1 E3 ubiquitin ligase complexes > substrate adaptor activities > COP1-SPA substrate adaptor subcomplex

Genes assigned to this bin (2):
- GWHGASIY005296
- GWHGASIY015918
